Peptidoglycan biosynthesis in Rivibacter subsaxonicus

Class: Cell wall biogenesis. Proteins placed by automatic annotation (unreviewed entries).

Member: D-alanine--D-alanine ligase (EC 6.3.2.4). Genes: ddl (EV670_2695, A0A4Q7VG16)
  2 D-alanine + ATP = D-alanyl-D-alanine + ADP + phosphate + H(+) [RHEA:11224]
Member: UDP-N-acetylmuramate dehydrogenase (EC 1.3.1.98). Genes: murB (EV670_0792, A0A4Q7W174)
  UDP-N-acetyl-alpha-D-muramate + NADP(+) = UDP-N-acetyl-3-O-(1-carboxyvinyl)-alpha-D-glucosamine + NADPH + H(+) [RHEA:12248]
Member: glutamate racemase (EC 5.1.1.3). Genes: murI (EV670_2473, A0A4Q7VPK4)
  L-glutamate = D-glutamate [RHEA:12813]
Member: UDP-N-acetylmuramoyl-L-alanine--D-glutamate ligase (EC 6.3.2.9). Genes: murD (EV670_2691, A0A4V6MEI5)
  UDP-N-acetyl-alpha-D-muramoyl-L-alanine + D-glutamate + ATP = UDP-N-acetyl-alpha-D-muramoyl-L-alanyl-D-glutamate + ADP + phosphate + H(+) [RHEA:16429]
Member: UDP-N-acetylglucosamine 1-carboxyvinyltransferase (EC 2.5.1.7). Genes: murA (EV670_2899, A0A4Q7VGJ0)
  phosphoenolpyruvate + UDP-N-acetyl-alpha-D-glucosamine = UDP-N-acetyl-3-O-(1-carboxyvinyl)-alpha-D-glucosamine + phosphate [RHEA:18681]
Member: UDP-N-acetylmuramate--L-alanine ligase (EC 6.3.2.8). Genes: murC (EV670_2694, A0A4Q7VG30)
  UDP-N-acetyl-alpha-D-muramate + L-alanine + ATP = UDP-N-acetyl-alpha-D-muramoyl-L-alanine + ADP + phosphate + H(+) [RHEA:23372]
Member: UDP-N-acetylmuramoyl-L-alanyl-D-glutamate--2,6-diaminopimelate ligase (EC 6.3.2.13). Genes: murE (EV670_2688, A0A4Q7VG08)
  UDP-N-acetyl-alpha-D-muramoyl-L-alanyl-D-glutamate + meso-2,6-diaminopimelate + ATP = UDP-N-acetyl-alpha-D-muramoyl-L-alanyl-gamma-D-glutamyl-meso-2,6-diaminopimelate + ADP + phosphate + H(+) [RHEA:23676]
Member: peptidoglycan glycosyltransferase (EC 2.4.99.28). Genes: ftsW (EV670_2692, A0A4Q7VG10), mtgA (EV670_2828, A0A4Q7VGD2), EV670_2858 (A0A4Q7VGF5), mrdB (EV670_1688, A0A4Q7VWW2)
  [GlcNAc-(1->4)-Mur2Ac(oyl-L-Ala-gamma-D-Glu-L-Lys-D-Ala-D-Ala)](n)-di-trans,octa-cis-undecaprenyl diphosphate + beta-D-GlcNAc-(1->4)-Mur2Ac(oyl-L-Ala-gamma-D-Glu-L-Lys-D-Ala-D-Ala)-di-trans,octa-cis-undecaprenyl diphosphate = [GlcNAc-(1->4)-Mur2Ac(oyl-L-Ala-gamma-D-Glu-L-Lys-D-Ala-D-Ala)](n+1)-di-trans,octa-cis-undecaprenyl diphosphate + di-trans,octa-cis-undecaprenyl diphosphate + H(+) [RHEA:23708]
Member: UDP-N-acetylmuramoyl-tripeptide--D-alanyl-D-alanine ligase (EC 6.3.2.10). Genes: murF (EV670_2689, A0A4Q7VG06)
  D-alanyl-D-alanine + UDP-N-acetyl-alpha-D-muramoyl-L-alanyl-gamma-D-glutamyl-meso-2,6-diaminopimelate + ATP = UDP-N-acetyl-alpha-D-muramoyl-L-alanyl-gamma-D-glutamyl-meso-2,6-diaminopimeloyl-D-alanyl-D-alanine + ADP + phosphate + H(+) [RHEA:28374]
Member: phospho-N-acetylmuramoyl-pentapeptide-transferase (EC 2.7.8.13). Genes: mraY (EV670_2690, A0A4Q7VG22)
  UDP-N-acetyl-alpha-D-muramoyl-L-alanyl-gamma-D-glutamyl-meso-2,6-diaminopimeloyl-D-alanyl-D-alanine + di-trans,octa-cis-undecaprenyl phosphate = di-trans,octa-cis-undecaprenyl diphospho-N-acetyl-alpha-D-muramoyl-L-alanyl-D-glutamyl-meso-2,6-diaminopimeloyl-D-alanyl-D-alanine + UMP [RHEA:28386]
Member: undecaprenyldiphospho-muramoylpentapeptide beta-N-acetylglucosaminyltransferase (EC 2.4.1.227). Genes: murG (EV670_2693, A0A4Q7VG28)
  di-trans,octa-cis-undecaprenyl diphospho-N-acetyl-alpha-D-muramoyl-L-alanyl-D-glutamyl-meso-2,6-diaminopimeloyl-D-alanyl-D-alanine + UDP-N-acetyl-alpha-D-glucosamine = di-trans,octa-cis-undecaprenyl diphospho-[N-acetyl-alpha-D-glucosaminyl-(1->4)]-N-acetyl-alpha-D-muramoyl-L-alanyl-D-glutamyl-meso-2,6-diaminopimeloyl-D-alanyl-D-alanine + UDP + H(+) [RHEA:31227]
Other members. Genes: ftsI (EV670_2687, A0A4Q7VG17), EV670_1270 (A0A4Q7VVA3), mrdA (EV670_1687, A0A4Q7VW81), murJ (EV670_3120, A0A4V2FSS2)
